One subsystem of Path2Models BMID000000142359, a genome-scale metabolic model of Fervidicoccus fontis (strain DSM 19380 / VKM B-2539 / Kam940): 17 reactions and 13 genes.
The model assigns no subsystems; reactions are grouped by the KEGG pathway of their KEGG reaction, so a group may be only a fragment of its pathway. Arrows are two-way because the pipeline did not curate directions.

1. L-Glutamate:ammonia ligase (ADP-forming), EC 6.3.1.2
   H(+) + L-glutamine zwitterion + ADP + phosphate <-> NH4(+) + ATP + L-glutamate  (intracellular)
   Genes: glnA [FFONT_1228]

2. L-glutamate:NAD+ oxidoreductase (deaminating), EC 1.4.1.2, 1.4.1.3, 1.4.1.4
   H2O + NAD(+) + L-glutamate <-> H(+) + NADH(2-) + NH4(+) + 2-oxoglutarate  (intracellular)
   Genes: FFONT_RS03575 [FFONT_0727] or FFONT_RS00515 [FFONT_0111] or FFONT_RS04390 [FFONT_0887]

3. L-Glutamate:NADP+ oxidoreductase (deaminating), EC 1.4.1.13, 1.4.1.2, 1.4.1.3, 1.4.1.4
   H2O + NADP(+) + L-glutamate <-> H(+) + NH4(+) + 2-oxoglutarate + NADPH  (intracellular)
   Genes: FFONT_RS03575 [FFONT_0727] or FFONT_RS00515 [FFONT_0111] or FFONT_RS04390 [FFONT_0887]

4. L-erythro-4-hydroxyglutamate:2-oxoglutarate aminotransferase, EC 2.6.1.1, 2.6.1.23
   2-oxoglutarate + 4-hydroxy-L-glutamate(1-) <-> L-glutamate + D-4-hydroxy-2-oxoglutarate  (intracellular)
   Genes: FFONT_RS04390 [FFONT_0887]

5. D-Aspartate:2-oxoglutarate aminotransferase, EC 2.6.1.21
   4-hydroxy-L-glutamate(1-) + oxaloacetate <-> D-4-hydroxy-2-oxoglutarate + D-aspartate(1-)  (intracellular)
   Genes: FFONT_RS04390 [FFONT_0887]

6. L-Glutamine amidohydrolase, EC 1.4.1.13, 1.4.7.1, 3.5.1.2, 3.5.1.38, 4.3.3.6, 6.3.5.4, 6.3.5.5
   H2O + L-glutamine zwitterion <-> NH4(+) + L-glutamate  (intracellular)
   Genes: glnA [FFONT_1228]

7. ATP:carbamate phosphotransferase, EC 2.7.2.2
   2 H(+) + carbamoyl phosphate(2-) + ADP <-> CO(2) + NH4(+) + ATP  (intracellular)
   Genes: arcC [FFONT_0890]

8. S-adenosyl-L-methionine carboxy-lyase [(5-deoxy-5-adenosyl)(3-aminopropyl)methylsulfonium-forming], EC 4.1.1.50
   H(+) + S-adenosyl-L-methionine <-> CO(2) + S-adenosylmethioninaminium  (intracellular)
   Genes: speD [FFONT_0335] or speD [FFONT_1385]

9. S-adenosylmethioninamine:putrescine 3-aminopropyltransferase, EC 2.5.1.16
   H(+) + spermidine(3+) + 5'-S-methyl-5'-thioadenosine <-> putrescine + S-adenosylmethioninaminium  (intracellular)
   Genes: speE [FFONT_1118]

10. S-adenosylmethioninamine:spermidine 3-aminopropyltransferase, EC 2.5.1.16, 2.5.1.22
   H(+) + 5'-S-methyl-5'-thioadenosine + spermine(4+) <-> spermidine(3+) + S-adenosylmethioninaminium  (intracellular)
   Genes: speE [FFONT_1118]

11. Agmatine amidinohydrolase, EC 3.5.3.11
   H2O + agmatinium(2+) <-> urea + putrescine  (intracellular)
   Genes: speB [FFONT_0201]

12. Carbon-dioxide:ammonia ligase (ADP-forming,carbamate-phosphorylating), EC 6.3.4.16
   3 H(+) + carbamoyl phosphate(2-) + 2 ADP + phosphate <-> CO(2) + NH4(+) + H2O + 2 ATP  (intracellular)
   Genes: arcC [FFONT_0890]

13. L-Arginine iminohydrolase, EC 3.5.3.15, 3.5.3.6
   H2O + L-argininium(1+) <-> NH4(+) + L-citrulline zwitterion  (intracellular)
   Genes: FFONT_RS04475 [FFONT_0906]

14. Carbamoyl-phosphate:L-ornithine carbamoyltransferase, EC 2.1.3.3
   H(+) + L-citrulline zwitterion + phosphate <-> L-ornithinium(1+) + carbamoyl phosphate(2-)  (intracellular)
   Genes: argF [FFONT_0418] or argF [FFONT_0907]

15. L-ornithine ammonia-lyase (cyclizing; L-proline-forming), EC 4.3.1.12
   L-ornithinium(1+) <-> L-proline + NH4(+)  (intracellular)
   Genes: FFONT_RS03855 [FFONT_0783]

16. L-Arginine,NADPH:oxygen oxidoreductase (nitric-oxide-forming), EC 1.14.13.165, 1.14.13.39
   4 H2O + 2 L-citrulline zwitterion + 2 nitric oxide + 3 NADP(+) <-> H(+) + 4 dioxygen + 3 NADPH + 2 L-argininium(1+)  (intracellular)
   Genes: FFONT_RS04475 [FFONT_0906]

17. N-Methylimidazolidine-2,4-dione amidohydrolase (ATP-hydrolysing), EC 3.5.2.14
   2 H(+) + N-carbamoylsarcosinate + ADP + phosphate <-> N-methylhydantoin + 2 H2O + ATP  (intracellular)
   Genes: FFONT_RS01090 [FFONT_0222] or FFONT_RS01095 [FFONT_0223]

Genes: arcC, FFONT_RS03575, FFONT_RS00515, FFONT_RS04390, glnA, speE, speD, argF, FFONT_RS01090, FFONT_RS01095, speB, FFONT_RS04475, FFONT_RS03855

Subsystem: Arginine and proline metabolism